IMP biosynthesis via de novo pathway in Niastella yeongjuensis

Class: Purine metabolism. Proteins placed by automatic annotation (unreviewed entries).

Sub-pathway: IMP from 5-formamido-1-(5-phospho-D-ribosyl)imidazole-4-carboxamide
Step 1 of 1: IMP cyclohydrolase (EC 3.5.4.10); phosphoribosylaminoimidazolecarboxamide formyltransferase (EC 2.1.2.3). Genes: purH (A4H97_05610, A0A1V9ELH6)
  IMP + H2O = 5-formamido-1-(5-phospho-D-ribosyl)imidazole-4-carboxamide [RHEA:18445]
  (6R)-10-formyltetrahydrofolate + 5-amino-1-(5-phospho-beta-D-ribosyl)imidazole-4-carboxamide = 5-formamido-1-(5-phospho-D-ribosyl)imidazole-4-carboxamide + (6S)-5,6,7,8-tetrahydrofolate [RHEA:22192]

Sub-pathway: N(1)-(5-phospho-D-ribosyl)glycinamide from 5-phospho-alpha-D-ribose 1-diphosphate
Step 2 of 2: phosphoribosylamine--glycine ligase (EC 6.3.4.13). Genes: purD (A4H97_03595, A0A1V9EXS5)
  5-phospho-beta-D-ribosylamine + glycine + ATP = N(1)-(5-phospho-beta-D-ribosyl)glycinamide + ADP + phosphate + H(+) [RHEA:17453]

Sub-pathway: N(2)-formyl-N(1)-(5-phospho-D-ribosyl)glycinamide from N(1)-(5-phospho-D-ribosyl)glycinamide (10-formyl THF route)
Step 1 of 1: phosphoribosylglycinamide formyltransferase 1 (EC 2.1.2.2). Genes: purN (A4H97_01620, A0A1V9EXC4)
  N(1)-(5-phospho-beta-D-ribosyl)glycinamide + (6R)-10-formyltetrahydrofolate = N(2)-formyl-N(1)-(5-phospho-beta-D-ribosyl)glycinamide + (6S)-5,6,7,8-tetrahydrofolate + H(+) [RHEA:15053]

Sub-pathway: 5-amino-1-(5-phospho-D-ribosyl)imidazole from N(2)-formyl-N(1)-(5-phospho-D-ribosyl)glycinamide
Step 1 of 2: phosphoribosylformylglycinamidine synthase (EC 6.3.5.3). Genes: purS (A4H97_07150, A0A1V9EMW5), purL (A4H97_26340, A0A1V9F0K1)
  N(2)-formyl-N(1)-(5-phospho-beta-D-ribosyl)glycinamide + L-glutamine + ATP + H2O = 2-formamido-N(1)-(5-O-phospho-beta-D-ribosyl)acetamidine + L-glutamate + ADP + phosphate + H(+) [RHEA:17129]
Step 1 of 2: phosphoribosylformylglycinamidine synthase (EC 6.3.5.3); glutaminase (EC 3.5.1.2). Genes: purQ (A4H97_31010, A0A1V9EPI1)
  N(2)-formyl-N(1)-(5-phospho-beta-D-ribosyl)glycinamide + L-glutamine + ATP + H2O = 2-formamido-N(1)-(5-O-phospho-beta-D-ribosyl)acetamidine + L-glutamate + ADP + phosphate + H(+) [RHEA:17129]
  L-glutamine + H2O = L-glutamate + NH4(+) [RHEA:15889]
Step 2 of 2: phosphoribosylformylglycinamidine cyclo-ligase (EC 6.3.3.1). Genes: A4H97_21800 (A0A1V9F862)
  2-formamido-N(1)-(5-O-phospho-beta-D-ribosyl)acetamidine + ATP = 5-amino-1-(5-phospho-beta-D-ribosyl)imidazole + ADP + phosphate + H(+) [RHEA:23032]

Sub-pathway: 5-amino-1-(5-phospho-D-ribosyl)imidazole-4-carboxylate from 5-amino-1-(5-phospho-D-ribosyl)imidazole (N5-CAIR route)
Step 1 of 2: 5-(carboxyamino)imidazole ribonucleotide synthase (EC 6.3.4.18). Genes: purK (A4H97_10190, A0A1V9EF32)
  5-amino-1-(5-phospho-beta-D-ribosyl)imidazole + hydrogencarbonate + ATP = 5-carboxyamino-1-(5-phospho-D-ribosyl)imidazole + ADP + phosphate + 2 H(+) [RHEA:19317]
Step 2 of 2: 5-(carboxyamino)imidazole ribonucleotide mutase (EC 5.4.99.18). Genes: purE (A4H97_10170, A0A1V9EEZ8)
  5-carboxyamino-1-(5-phospho-D-ribosyl)imidazole + H(+) = 5-amino-1-(5-phospho-D-ribosyl)imidazole-4-carboxylate [RHEA:13193]

Sub-pathway: 5-amino-1-(5-phospho-D-ribosyl)imidazole-4-carboxamide from 5-amino-1-(5-phospho-D-ribosyl)imidazole-4-carboxylate
Step 1 of 2: phosphoribosylaminoimidazolesuccinocarboxamide synthase (EC 6.3.2.6). Genes: purC (A4H97_24915, A0A1V9F2D1)
  5-amino-1-(5-phospho-D-ribosyl)imidazole-4-carboxylate + L-aspartate + ATP = (2S)-2-[5-amino-1-(5-phospho-beta-D-ribosyl)imidazole-4-carboxamido]succinate + ADP + phosphate + 2 H(+) [RHEA:22628]
Step 2 of 2: adenylosuccinate lyase (EC 4.3.2.2). Genes: A4H97_32415 (A0A1V9EH32)
  (2S)-2-[5-amino-1-(5-phospho-beta-D-ribosyl)imidazole-4-carboxamido]succinate = 5-amino-1-(5-phospho-beta-D-ribosyl)imidazole-4-carboxamide + fumarate [RHEA:23920]
  N(6)-(1,2-dicarboxyethyl)-AMP = fumarate + AMP [RHEA:16853]

Sub-pathway: formate from 10-formyl-5,6,7,8-tetrahydrofolate
Step 1 of 1: formyltetrahydrofolate deformylase (EC 3.5.1.10). Genes: purU (A4H97_09945, A0A1V9EFE4)
  (6R)-10-formyltetrahydrofolate + H2O = (6S)-5,6,7,8-tetrahydrofolate + formate + H(+) [RHEA:19833]
